AMP biosynthesis via de novo pathway in Massilia polaris

Class: Purine metabolism. Proteins placed by automatic annotation (unreviewed entries).

Sub-pathway: AMP from IMP
Step 1 of 2: adenylosuccinate synthase (EC 6.3.4.4). Genes: purA (HHL21_00285, A0A848HE94)
  IMP + L-aspartate + GTP = N(6)-(1,2-dicarboxyethyl)-AMP + GDP + phosphate + 2 H(+) [RHEA:15753]
Step 2 of 2: adenylosuccinate lyase (EC 4.3.2.2). Genes: purB (HHL21_10040, A0A848HJW9)
  (2S)-2-[5-amino-1-(5-phospho-beta-D-ribosyl)imidazole-4-carboxamido]succinate = 5-amino-1-(5-phospho-beta-D-ribosyl)imidazole-4-carboxamide + fumarate [RHEA:23920]
  N(6)-(1,2-dicarboxyethyl)-AMP = fumarate + AMP [RHEA:16853]
